One subsystem of Path2Models BMID000000141856, a genome-scale metabolic model of Brachypodium distachyon: 14 reactions and 45 genes.
The model assigns no subsystems; reactions are grouped by the KEGG pathway of their KEGG reaction, so a group may be only a fragment of its pathway. Arrows are two-way because the pipeline did not curate directions.

1. Acyl-[acyl-carrier-protein],hydrogen-donor:oxygen oxidoreductase, EC 1.14.19.2
   Oleoyl-[acyl-carrier protein] + 2 H2O + an oxidized electron acceptor <-> Octadecanoyl-[acyl-carrier protein] + AH2 + dioxygen  (intracellular)
   Genes: LOC100827641 or LOC100828511 or LOC100829329 or LOC100830577 or LOC100846588 or LOC100846692

2. R07765, EC 1.3.1.93
   H(+) + NADH(2-) + (2E)-Octadecenoyl-[acp] <-> Octadecanoyl-[acyl-carrier protein] + NAD(+)  (intracellular)
   Genes: LOC100824053 or LOC100830422

3. steroyl-CoA,hydrogen-donor:oxygen oxidoreductase, EC 1.14.19.1
   2 H(+) + 2 ferrocytochrome b5 + stearoyl-CoA(4-) + dioxygen <-> 2 ferricytochrome b5 + 2 H2O + oleoyl-CoA(4-)  (intracellular)
   Genes: LOC100827641 or LOC100828511 or LOC100829329 or LOC100830577 or LOC100846588 or LOC100846692

4. R07764, EC 4.2.1.134
   H2O + (2E)-Octadecenoyl-[acp] <-> 3-Hydroxyoctadecanoyl-[acp]  (intracellular)
   Genes: LOC100835546 or LOC100846899 or LOC100840117 or LOC100842646

5. R07763, EC 1.1.1.100
   H(+) + 3-Oxostearoyl-[acp] + NADPH <-> 3-Hydroxyoctadecanoyl-[acp] + NADP(+)  (intracellular)
   Genes: LOC100822296 or LOC100822781 or LOC100825420 or LOC100826080 or LOC100826298 or LOC100832802 or LOC100843198 or LOC100833506

6. R07759, EC 1.1.1.-, 1.1.1.211, 1.1.1.330
   H(+) + 3-oxooctadecanoyl-CoA(4-) + NADPH <-> 3-hydroxyoctadecanoyl-CoA(4-) + NADP(+)  (intracellular)
   Genes: LOC100822296 or LOC100822781 or LOC100825420 or LOC100826080 or LOC100826298 or LOC100832802 or LOC100833506 or LOC100843198

7. R07760, EC 4.2.1.-, 4.2.1.134, 4.2.1.17, 4.2.1.74
   H2O + trans-2-octadecenoyl-CoA(4-) <-> 3-hydroxyoctadecanoyl-CoA(4-)  (intracellular)
   Genes: LOC100846899 or LOC100840117 or LOC100842646

8. R07761, EC 1.3.1.-, 1.3.1.38
   H(+) + NADPH + trans-2-octadecenoyl-CoA(4-) <-> stearoyl-CoA(4-) + NADP(+)  (intracellular)
   Genes: LOC100830422

9. R07762, EC 2.3.1.179, 2.3.1.199, 2.3.1.41
   CO(2) + 3-Oxostearoyl-[acp] + holo-[acyl-carrier protein] <-> carboxyacetyl-[acyl-carrier protein] + palmitoyl-[acyl-carrier protein]  (intracellular)
   Genes: LOC100823940 or LOC100826976 or LOC100838454 or LOC100839330 or LOC100841004

10. Palmitoyl-CoA hydrolase, EC 3.1.2.2, 3.1.2.22
   H2O + palmitoyl-CoA <-> H(+) + palmitate + CoA  (intracellular)
   Genes: LOC100834215 or LOC100846454 or LOC100825157 or LOC100827728 or LOC100828025 or LOC100830299 or LOC100830679 or LOC100832904 or LOC100837824 or LOC100838033 or LOC100838694 or LOC100841530 or LOC100842259 or LOC100843603

11. R07953, EC 2.3.1.16
   CoA + (6Z,9Z,12Z,15Z,18Z)-3-Oxotetracosapenta-6,9,12,15,18-enoyl-CoA <-> acetyl-CoA(4-) + (4Z,7Z,10Z,13Z,16Z)-Docosapentaenoyl-CoA  (intracellular)
   Genes: LOC100824103 or LOC100834503

12. R07937, EC 2.3.1.16, 2.8.3.8
   CoA + (6Z,9Z,12Z,15Z,18Z,21Z)-3-Oxotetracosahexa-6,9,12,15,18,21-enoyl-CoA <-> acetyl-CoA(4-) + (4Z,7Z,10Z,13Z,16Z,19Z)-Docosahexaenoyl-CoA  (intracellular)
   Genes: LOC100824103 or LOC100834503

13. R07950, EC 1.3.3.6
   FAD + (6Z,9Z,12Z,15Z,18Z)-Tetracosapentaenoyl-CoA <-> FADH2 + (2E,6Z,9Z,12Z,15Z,18Z)-Tetracosahexa-2,6,9,12,15,18-enoyl-CoA  (intracellular)
   Genes: LOC100824216 or LOC100828594 or LOC100840647 or LOC100841774

14. R07934, EC 1.3.3.6
   FAD + (6Z,9Z,12Z,15Z,18Z,21Z)-Tetracosahexaenoyl-CoA <-> FADH2 + (2E,6Z,9Z,12Z,15Z,18Z,21Z)-Tetracosahepta-2,6,9,12,15,18,21-enoyl- CoA  (intracellular)
   Genes: LOC100824216 or LOC100828594 or LOC100840647 or LOC100841774

Genes: LOC100827641, LOC100828511, LOC100829329, LOC100830577, LOC100846588, LOC100846692, LOC100824053, LOC100830422, LOC100835546, LOC100846899, LOC100840117, LOC100842646, LOC100823940, LOC100826976, LOC100838454, LOC100839330, LOC100841004, LOC100822296, LOC100822781, LOC100825420, LOC100826080, LOC100826298, LOC100832802, LOC100843198, LOC100833506, LOC100834215, LOC100846454, LOC100825157, LOC100827728, LOC100828025, LOC100830299, LOC100830679, LOC100832904, LOC100837824, LOC100838033, LOC100838694, LOC100841530, LOC100842259, LOC100843603, LOC100824103, LOC100834503, LOC100824216, LOC100828594, LOC100840647, LOC100841774

Subsystem: Biosynthesis of unsaturated fatty acids